L-valine biosynthesis in Pelagibacterium halotolerans B2

Class: Amino-acid biosynthesis. Proteins placed by automatic annotation (unreviewed entries).

Sub-pathway: L-valine from pyruvate
Step 1 of 4: acetolactate synthase (EC 2.2.1.6). Genes: KKY_1935 (G4REX4), KKY_1936 (G4REX5)
  2 pyruvate + H(+) = (2S)-2-acetolactate + CO2 [RHEA:25249]
Step 2 of 4: ketol-acid reductoisomerase (NADP(+)) (EC 1.1.1.86); ketol-acid reductoisomerase [NAD(P)(+)] (EC 1.1.1.383). Genes: ilvC (KKY_1928, G4REW7)
  (2R)-2,3-dihydroxy-3-methylbutanoate + NADP(+) = (2S)-2-acetolactate + NADPH + H(+) [RHEA:22068]
  (2R,3R)-2,3-dihydroxy-3-methylpentanoate + NADP(+) = (S)-2-ethyl-2-hydroxy-3-oxobutanoate + NADPH + H(+) [RHEA:13493]
Step 3 of 4: dihydroxy-acid dehydratase (EC 4.2.1.9). Genes: ilvD (KKY_656, G4RCM3)
  (2R,3R)-2,3-dihydroxy-3-methylpentanoate = (S)-3-methyl-2-oxopentanoate + H2O [RHEA:27694]
  (2R)-2,3-dihydroxy-3-methylbutanoate = 3-methyl-2-oxobutanoate + H2O [RHEA:24809]
Step 4 of 4: branched-chain-amino-acid transaminase (EC 2.6.1.42). Genes: ilvE (KKY_2165, G4R681)
  L-valine + 2-oxoglutarate = 3-methyl-2-oxobutanoate + L-glutamate [RHEA:24813]
  L-leucine + 2-oxoglutarate = 4-methyl-2-oxopentanoate + L-glutamate [RHEA:18321]
  L-isoleucine + 2-oxoglutarate = (S)-3-methyl-2-oxopentanoate + L-glutamate [RHEA:24801]
